A KEGG organism pathway
Organism: Chitinophaga pinensis (Prokaryotes > Bacteria > Bacteroidota > Chitinophaga)
Derived from the reference map by orthology, which does not show that the pathway is active here.

Reaction sequence 1 (genes listed for only part of it):
Step 1: GTP => 2,5-Diamino-6-(5-phospho-D-ribosylamino)pyrimidin-4(3H)-one. GTP + 4 H2O <=> Formate + 2,5-Diamino-6-(5-phospho-D-ribosylamino)pyrimidin-4(3H)-one + 2 Orthophosphate (R00425, EC 3.5.4.25). Catalysed by 3,4-dihydroxy 2-butanone 4-phosphate synthase / GTP cyclohydrolase II: Cpin_5934.
Step 2: 2,5-Diamino-6-(5-phospho-D-ribosylamino)pyrimidin-4(3H)-one => 5-Amino-6-(5'-phosphoribosylamino)uracil. 2,5-Diamino-6-(5-phospho-D-ribosylamino)pyrimidin-4(3H)-one + H2O <=> 5-Amino-6-(5'-phosphoribosylamino)uracil + Ammonia (R03459, EC 3.5.4.26). Catalysed by diaminohydroxyphosphoribosylaminopyrimidine deaminase / 5-amino-6-(5-phosphoribosylamino)uracil reductase: Cpin_2221.
Step 3: 5-Amino-6-(5'-phosphoribosylamino)uracil => 5-Amino-6-(5'-phospho-D-ribitylamino)uracil. 5-Amino-6-(5'-phospho-D-ribitylamino)uracil + NADP+ <=> 5-Amino-6-(5'-phosphoribosylamino)uracil + NADPH + H+ (R03458, EC 1.1.1.193). Catalysed by diaminohydroxyphosphoribosylaminopyrimidine deaminase / 5-amino-6-(5-phosphoribosylamino)uracil reductase: Cpin_2221.
Step 4: 5-Amino-6-(5'-phospho-D-ribitylamino)uracil => 5-Amino-6-(1-D-ribitylamino)uracil. Reaction R07280. No gene is listed for this step.
Step 5: New starting compound: D-Ribulose 5-phosphate => L-3,4-Dihydroxybutan-2-one 4-phosphate. D-Ribulose 5-phosphate <=> L-3,4-Dihydroxybutan-2-one 4-phosphate + Formate (R07281, EC 4.1.99.12). Catalysed by 3,4-dihydroxy 2-butanone 4-phosphate synthase / GTP cyclohydrolase II: Cpin_5934.
Step 6: 5-Amino-6-(1-D-ribitylamino)uracil + L-3,4-Dihydroxybutan-2-one 4-phosphate => 6,7-Dimethyl-8-(D-ribityl)lumazine. 5-Amino-6-(1-D-ribitylamino)uracil + L-3,4-Dihydroxybutan-2-one 4-phosphate <=> 6,7-Dimethyl-8-(D-ribityl)lumazine + 2 H2O + Orthophosphate (R04457, EC 2.5.1.78). Catalysed by 6,7-dimethyl-8-ribityllumazine synthase: Cpin_5453.
Step 7: 6,7-Dimethyl-8-(D-ribityl)lumazine => Riboflavin. 2 6,7-Dimethyl-8-(D-ribityl)lumazine <=> Riboflavin + 5-Amino-6-(1-D-ribitylamino)uracil (R00066, EC 2.5.1.9). Catalysed by riboflavin synthase: Cpin_1696.
Step 8: Riboflavin => FMN. ATP + Riboflavin <=> ADP + FMN (R00549, EC 2.7.1.26). Catalysed by riboflavin kinase / FMN adenylyltransferase: Cpin_6523.
Step 9: FMN => FAD. ATP + FMN <=> Diphosphate + FAD (R00161, EC 2.7.7.2). Catalysed by riboflavin kinase / FMN adenylyltransferase: Cpin_6523.

Further reactions:
Dimethylallyl phosphate + Reduced FMN => Prenylated FMNH2. Dimethylallyl phosphate + Reduced FMN <=> Prenylated FMNH2 + Orthophosphate (R11225, EC 2.5.1.129). Catalysed by flavin prenyltransferase: Cpin_2344.
Dimethylallyl diphosphate => Dimethylallyl phosphate. Dimethylallyl diphosphate + H2O <=> Dimethylallyl phosphate + Orthophosphate (R12896, EC 3.6.1.-). Catalysed by ADP-ribose diphosphatase: Cpin_3069.

Name of this pathway: Riboflavin metabolism - Chitinophaga pinensis
KEGG pathway cpi00740
Class: Metabolism > Metabolism of cofactors and vitamins
